Phvul.007G108500 targets
Phaseolus vulgaris, PlantRegMap

Method: promoter motif matches that lie in conserved elements or pass the FunTFBS conservation filter

Targets with a functional binding site (FunTFBS) (140):
Phvul.006G183100, Phvul.003G147400, Phvul.001G190300, Phvul.002G222900, Phvul.011G097500, Phvul.002G325000, Phvul.007G050000, Phvul.008G148700, Phvul.009G017500, Phvul.003G195900, Phvul.003G182800, Phvul.003G087700, Phvul.005G103200, Phvul.005G146100, Phvul.002G062600, Phvul.006G174600, Phvul.008G061000, Phvul.001G075400, Phvul.001G193700, Phvul.003G007700, Phvul.010G112100, Phvul.001G177700, Phvul.010G124700, Phvul.001G090900, Phvul.003G200400,
Phvul.010G117900, Phvul.008G176000, Phvul.006G022300, Phvul.008G280700, Phvul.008G247400, Phvul.008G233800, Phvul.009G193800, Phvul.001G188800, Phvul.003G163600, Phvul.006G057700, Phvul.001G028500, Phvul.008G108000, Phvul.001G177800, Phvul.011G200100, Phvul.010G082200, Phvul.002G250600, Phvul.011G094900, Phvul.009G100900, Phvul.011G107100, Phvul.008G287300, Phvul.001G190400, Phvul.003G255400, Phvul.009G216100, Phvul.004G103600, Phvul.002G212100,
Phvul.003G117900, Phvul.002G126700, Phvul.010G128900, Phvul.004G173100, Phvul.008G093400, Phvul.003G235600, Phvul.011G013100, Phvul.010G014700, Phvul.003G189000, Phvul.005G025800, Phvul.010G075400, Phvul.002G235900, Phvul.005G178400, Phvul.009G254700, Phvul.003G001400, Phvul.009G119900, Phvul.008G278200, Phvul.009G044400, Phvul.010G013400, Phvul.003G279000, Phvul.010G015800, Phvul.001G251700, Phvul.008G263400, Phvul.009G077100, Phvul.005G185100,
Phvul.006G175500, Phvul.005G140000, Phvul.008G113900, Phvul.011G157000, Phvul.011G087300, Phvul.007G150500, Phvul.009G218200, Phvul.005G085800, Phvul.007G021500, Phvul.007G210700, Phvul.006G221100, Phvul.005G129700, Phvul.001G130200, Phvul.005G045100, Phvul.009G229900, Phvul.002G040100, Phvul.009G131300, Phvul.008G287200, Phvul.002G232300, Phvul.002G153600, Phvul.003G101100, Phvul.006G076400, Phvul.007G169500, Phvul.007G012800, Phvul.008G237600,
Phvul.005G178300, Phvul.005G158700, Phvul.007G026800, Phvul.009G109100, Phvul.008G228700, Phvul.008G072200, Phvul.007G028200, Phvul.001G064400, Phvul.010G099500, Phvul.006G191900, Phvul.002G141600, Phvul.001G262700, Phvul.001G025800, Phvul.009G137200, Phvul.002G149700, Phvul.009G216000, Phvul.007G224500, Phvul.011G168000, Phvul.003G080400, Phvul.003G022500, Phvul.009G016500, Phvul.001G133900, Phvul.001G131000, Phvul.001G266700, Phvul.008G180200,
Phvul.009G178100, Phvul.008G289500, Phvul.004G138800, Phvul.003G255300, Phvul.011G076900, Phvul.003G146600, Phvul.011G007200, Phvul.001G217900, Phvul.009G095800, Phvul.007G167200, Phvul.001G042100, Phvul.007G128200, Phvul.011G075400, Phvul.007G174000, Phvul.007G094900

Targets with a motif in a conserved element (786):
Phvul.001G001500, Phvul.001G002100, Phvul.001G003500, Phvul.001G007100, Phvul.001G008000, Phvul.001G011100, Phvul.001G014500, Phvul.001G019300, Phvul.001G021800, Phvul.001G026700, Phvul.001G033200, Phvul.001G035500, Phvul.001G038000, Phvul.001G046500, Phvul.001G048400, Phvul.001G060000, Phvul.001G060400, Phvul.001G061900, Phvul.001G067600, Phvul.001G068200, Phvul.001G071200, Phvul.001G072200, Phvul.001G073800, Phvul.001G074900, Phvul.001G080500,
Phvul.001G080900, Phvul.001G082400, Phvul.001G086200, Phvul.001G089200, Phvul.001G089700, Phvul.001G093400, Phvul.001G100500, Phvul.001G101000, Phvul.001G108000, Phvul.001G119500, Phvul.001G119900, Phvul.001G121900, Phvul.001G124000, Phvul.001G125300, Phvul.001G125800, Phvul.001G133300, Phvul.001G134600, Phvul.001G138600, Phvul.001G140200, Phvul.001G143000, Phvul.001G143200, Phvul.001G144600, Phvul.001G144700, Phvul.001G152800, Phvul.001G154100,
Phvul.001G157300, Phvul.001G157400, Phvul.001G159700, Phvul.001G161500, Phvul.001G164700, Phvul.001G171100, Phvul.001G173400, Phvul.001G191100, Phvul.001G194000, Phvul.001G196300, Phvul.001G197100, Phvul.001G204900, Phvul.001G210500, Phvul.001G213600, Phvul.001G216700, Phvul.001G219300, Phvul.001G220800, Phvul.001G222400, Phvul.001G227400, Phvul.001G229700, Phvul.001G230500, Phvul.001G231800, Phvul.001G233700, Phvul.001G236100, Phvul.001G236800,
Phvul.001G238500, Phvul.001G239100, Phvul.001G241500, Phvul.001G246800, Phvul.001G248800, Phvul.001G249000, Phvul.001G252600, Phvul.001G254200, Phvul.001G257800, Phvul.001G266500, Phvul.001G267900, Phvul.002G007300, Phvul.002G008900, Phvul.002G009400, Phvul.002G010500, Phvul.002G012500, Phvul.002G014400, Phvul.002G015100, Phvul.002G016200, Phvul.002G024000, Phvul.002G029200, Phvul.002G034800, Phvul.002G038600, Phvul.002G038900, Phvul.002G039100,
Phvul.002G041700, Phvul.002G043200, Phvul.002G045500, Phvul.002G053000, Phvul.002G057300, Phvul.002G059000, Phvul.002G069200, Phvul.002G070300, Phvul.002G071000, Phvul.002G079100, Phvul.002G079700, Phvul.002G081600, Phvul.002G082100, Phvul.002G083200, Phvul.002G085400, Phvul.002G085900, Phvul.002G087400, Phvul.002G091100, Phvul.002G091800, Phvul.002G092300, Phvul.002G093200, Phvul.002G106700, Phvul.002G107600, Phvul.002G109300, Phvul.002G109500,
Phvul.002G111700, Phvul.002G112100, Phvul.002G128400, Phvul.002G131200, Phvul.002G133900, Phvul.002G137300, Phvul.002G138400, Phvul.002G140100, Phvul.002G140600, Phvul.002G141700, Phvul.002G141900, Phvul.002G158700, Phvul.002G161500, Phvul.002G162700, Phvul.002G173000, Phvul.002G175900, Phvul.002G176300, Phvul.002G177800, Phvul.002G180000, Phvul.002G183700, Phvul.002G185100, Phvul.002G186100, Phvul.002G190000, Phvul.002G193700, Phvul.002G196800,
Phvul.002G205500, Phvul.002G206700, Phvul.002G207900, Phvul.002G208100, Phvul.002G226100, Phvul.002G229300, Phvul.002G230100, Phvul.002G238900, Phvul.002G239700, Phvul.002G240200, Phvul.002G241300, Phvul.002G258900, Phvul.002G260700, Phvul.002G264200, Phvul.002G268200, Phvul.002G269500, Phvul.002G270200, Phvul.002G270500, Phvul.002G279000, Phvul.002G294500, Phvul.002G295300, Phvul.002G295500, Phvul.002G296100, Phvul.002G298400, Phvul.002G308000,
Phvul.002G316500, Phvul.002G318800, Phvul.002G319800, Phvul.002G324200, Phvul.002G324400, Phvul.002G325200, Phvul.002G327900, Phvul.003G003600, Phvul.003G003700, Phvul.003G010000, Phvul.003G010300, Phvul.003G010600, Phvul.003G011200, Phvul.003G011300, Phvul.003G014800, Phvul.003G015800, Phvul.003G019500, Phvul.003G032700, Phvul.003G037100, Phvul.003G039700, Phvul.003G040200, Phvul.003G043400, Phvul.003G047300, Phvul.003G047900, Phvul.003G048600,
Phvul.003G050400, Phvul.003G051300, Phvul.003G057400, Phvul.003G058400, Phvul.003G058800, Phvul.003G065200, Phvul.003G067500, Phvul.003G068500, Phvul.003G070100, Phvul.003G080500, Phvul.003G080600, Phvul.003G089500, Phvul.003G091400, Phvul.003G097500, Phvul.003G099000, Phvul.003G102500, Phvul.003G104600, Phvul.003G108500, Phvul.003G109900, Phvul.003G112000, Phvul.003G116300, Phvul.003G120500, Phvul.003G124800, Phvul.003G127100, Phvul.003G129200,
Phvul.003G135100, Phvul.003G137400, Phvul.003G137600, Phvul.003G137800, Phvul.003G139500, Phvul.003G140500, Phvul.003G140600, Phvul.003G141800, Phvul.003G143400, Phvul.003G145400, Phvul.003G146700, Phvul.003G147800, Phvul.003G148600, Phvul.003G149100, Phvul.003G149300, Phvul.003G151000, Phvul.003G155300, Phvul.003G156000, Phvul.003G156300, Phvul.003G157200, Phvul.003G159800, Phvul.003G161400, Phvul.003G161800, Phvul.003G162100, Phvul.003G163700,
Phvul.003G165900, Phvul.003G166000, Phvul.003G166900, Phvul.003G167000, Phvul.003G167500, Phvul.003G168000, Phvul.003G184800, Phvul.003G184900, Phvul.003G186700, Phvul.003G187900, Phvul.003G188800, Phvul.003G189100, Phvul.003G194800, Phvul.003G196100, Phvul.003G198800, Phvul.003G209000, Phvul.003G220900, Phvul.003G221600, Phvul.003G222900, Phvul.003G223600, Phvul.003G230200, Phvul.003G232600, Phvul.003G233000, Phvul.003G233200, Phvul.003G236100,
Phvul.003G240900, Phvul.003G241000, Phvul.003G249800, Phvul.003G252200, Phvul.003G280900, Phvul.003G282100, Phvul.003G284100, Phvul.003G284600, Phvul.003G289800, Phvul.003G289900, Phvul.003G290700, Phvul.003G291700, Phvul.004G023200, Phvul.004G034500, Phvul.004G035200, Phvul.004G046600, Phvul.004G056800, Phvul.004G062500, Phvul.004G064700, Phvul.004G074700, Phvul.004G079200, Phvul.004G082600, Phvul.004G082700, Phvul.004G084000, Phvul.004G084100,
Phvul.004G093600, Phvul.004G095500, Phvul.004G098900, Phvul.004G104200, Phvul.004G107600, Phvul.004G111300, Phvul.004G116300, Phvul.004G117000, Phvul.004G118900, Phvul.004G122400, Phvul.004G126200, Phvul.004G129700, Phvul.004G131500, Phvul.004G131600, Phvul.004G136200, Phvul.004G142200, Phvul.004G146300, Phvul.004G147900, Phvul.004G153300, Phvul.004G154800, Phvul.004G158600, Phvul.004G158800, Phvul.004G163500, Phvul.004G168900, Phvul.004G169200,
Phvul.004G171300, Phvul.004G174100, Phvul.004G174400, Phvul.004G177100, Phvul.004G177700, Phvul.005G020100, Phvul.005G026200, Phvul.005G026300, Phvul.005G029800, Phvul.005G034000, Phvul.005G036000, Phvul.005G037300, Phvul.005G042700, Phvul.005G045900, Phvul.005G054400, Phvul.005G056800, Phvul.005G057600, Phvul.005G060200, Phvul.005G067000, Phvul.005G067600, Phvul.005G070900, Phvul.005G072600, Phvul.005G084800, Phvul.005G088400, Phvul.005G088500,
Phvul.005G089400, Phvul.005G091200, Phvul.005G099500, Phvul.005G108100, Phvul.005G112600, Phvul.005G117000, Phvul.005G118600, Phvul.005G125200, Phvul.005G125800, Phvul.005G133800, Phvul.005G136200, Phvul.005G138300, Phvul.005G141200, Phvul.005G144900, Phvul.005G148100, Phvul.005G150200, Phvul.005G159200, Phvul.005G168700, Phvul.005G173400, Phvul.005G175300, Phvul.005G176600, Phvul.006G001900, Phvul.006G004200, Phvul.006G007400, Phvul.006G020400,
Phvul.006G029700, Phvul.006G029800, Phvul.006G035200, Phvul.006G037800, Phvul.006G047800, Phvul.006G053500, Phvul.006G055900, Phvul.006G059500, Phvul.006G059600, Phvul.006G059900, Phvul.006G062600, Phvul.006G072800, Phvul.006G077500, Phvul.006G079400, Phvul.006G080600, Phvul.006G087500, Phvul.006G094200, Phvul.006G098100, Phvul.006G100600, Phvul.006G101500, Phvul.006G104800, Phvul.006G106500, Phvul.006G109700, Phvul.006G113100, Phvul.006G120300,
Phvul.006G120400, Phvul.006G121900, Phvul.006G130400, Phvul.006G132700, Phvul.006G135500, Phvul.006G138300, Phvul.006G143400, Phvul.006G147500, Phvul.006G148000, Phvul.006G154600, Phvul.006G163100, Phvul.006G164500, Phvul.006G166000, Phvul.006G171300, Phvul.006G173300, Phvul.006G174700, Phvul.006G178700, Phvul.006G180200, Phvul.006G182700, Phvul.006G182800, Phvul.006G184700, Phvul.006G184800, Phvul.006G185200, Phvul.006G188800, Phvul.006G190600,
Phvul.006G194500, Phvul.006G195200, Phvul.006G199600, Phvul.006G219100, Phvul.007G001000, Phvul.007G002300, Phvul.007G013000, Phvul.007G014700, Phvul.007G026000, Phvul.007G027100, Phvul.007G027700, Phvul.007G035100, Phvul.007G039900, Phvul.007G042000, Phvul.007G043500, Phvul.007G044200, Phvul.007G053300, Phvul.007G055900, Phvul.007G058600, Phvul.007G061400, Phvul.007G064100, Phvul.007G067200, Phvul.007G067900, Phvul.007G069500, Phvul.007G075400,
Phvul.007G078300, Phvul.007G078600, Phvul.007G078800, Phvul.007G088200, Phvul.007G090400, Phvul.007G090700, Phvul.007G091300, Phvul.007G094100, Phvul.007G094200, Phvul.007G094500, Phvul.007G096300, Phvul.007G100500, Phvul.007G101800, Phvul.007G101900, Phvul.007G102100, Phvul.007G102600, Phvul.007G105500, Phvul.007G110800, Phvul.007G111200, Phvul.007G111700, Phvul.007G117000, Phvul.007G117500, Phvul.007G125900, Phvul.007G135700, Phvul.007G146300,
Phvul.007G151700, Phvul.007G163800, Phvul.007G166900, Phvul.007G167500, Phvul.007G168000, Phvul.007G168700, Phvul.007G172300, Phvul.007G175700, Phvul.007G178500, Phvul.007G182400, Phvul.007G183100, Phvul.007G185900, Phvul.007G186700, Phvul.007G190700, Phvul.007G191200, Phvul.007G192300, Phvul.007G194100, Phvul.007G204200, Phvul.007G207800, Phvul.007G211300, Phvul.007G211500, Phvul.007G215300, Phvul.007G216200, Phvul.007G224100, Phvul.007G226600,
Phvul.007G227500, Phvul.007G246100, Phvul.007G251600, Phvul.007G253400, Phvul.007G260900, Phvul.007G262300, Phvul.007G276400, Phvul.007G276500, Phvul.007G277300, Phvul.007G280300, Phvul.007G280500, Phvul.007G281200, Phvul.008G000700, Phvul.008G003400, Phvul.008G003600, Phvul.008G004100, Phvul.008G005500, Phvul.008G007100, Phvul.008G007800, Phvul.008G008200, Phvul.008G016000, Phvul.008G023700, Phvul.008G026200, Phvul.008G031800, Phvul.008G033100,
Phvul.008G035500, Phvul.008G035700, Phvul.008G047200, Phvul.008G048500, Phvul.008G054500, Phvul.008G054800, Phvul.008G054900, Phvul.008G058000, Phvul.008G060100, Phvul.008G070400, Phvul.008G070500, Phvul.008G073700, Phvul.008G074100, Phvul.008G077000, Phvul.008G078400, Phvul.008G079800, Phvul.008G083200, Phvul.008G083700, Phvul.008G086200, Phvul.008G090000, Phvul.008G092400, Phvul.008G094300, Phvul.008G097900, Phvul.008G103100, Phvul.008G107100,
Phvul.008G107800, Phvul.008G111500, Phvul.008G112900, Phvul.008G115500, Phvul.008G119300, Phvul.008G128100, Phvul.008G131100, Phvul.008G132700, Phvul.008G135600, Phvul.008G138100, Phvul.008G140600, Phvul.008G141200, Phvul.008G142600, Phvul.008G144000, Phvul.008G144200, Phvul.008G147000, Phvul.008G147900, Phvul.008G156900, Phvul.008G158900, Phvul.008G160400, Phvul.008G170800, Phvul.008G172700, Phvul.008G174100, Phvul.008G176200, Phvul.008G179400,
Phvul.008G180700, Phvul.008G184900, Phvul.008G185100, Phvul.008G185200, Phvul.008G186500, Phvul.008G190200, Phvul.008G191400, Phvul.008G192900, Phvul.008G202500, Phvul.008G202600, Phvul.008G208000, Phvul.008G219900, Phvul.008G222400, Phvul.008G223000, Phvul.008G226400, Phvul.008G227100, Phvul.008G237800, Phvul.008G241300, Phvul.008G244200, Phvul.008G248400, Phvul.008G253400, Phvul.008G255500, Phvul.008G259300, Phvul.008G265000, Phvul.008G268500,
Phvul.008G274200, Phvul.008G275300, Phvul.008G275600, Phvul.008G275700, Phvul.008G278700, Phvul.008G280800, Phvul.008G284400, Phvul.008G285200, Phvul.009G001900, Phvul.009G003800, Phvul.009G006600, Phvul.009G006900, Phvul.009G007700, Phvul.009G010200, Phvul.009G015600, Phvul.009G016600, Phvul.009G017300, Phvul.009G018300, Phvul.009G020600, Phvul.009G021000, Phvul.009G023100, Phvul.009G025700, Phvul.009G025800, Phvul.009G026500, Phvul.009G029900,
Phvul.009G032300, Phvul.009G032500, Phvul.009G034300, Phvul.009G036900, Phvul.009G043400, Phvul.009G045000, Phvul.009G053000, Phvul.009G054400, Phvul.009G058300, Phvul.009G058500, Phvul.009G061700, Phvul.009G062700, Phvul.009G079700, Phvul.009G083600, Phvul.009G084700, Phvul.009G090200, Phvul.009G091500, Phvul.009G093400, Phvul.009G099700, Phvul.009G109600, Phvul.009G112300, Phvul.009G115100, Phvul.009G116900, Phvul.009G118100, Phvul.009G122200,
Phvul.009G123000, Phvul.009G124900, Phvul.009G128600, Phvul.009G130100, Phvul.009G130500, Phvul.009G133800, Phvul.009G140100, Phvul.009G140500, Phvul.009G142400, Phvul.009G143100, Phvul.009G143400, Phvul.009G145400, Phvul.009G150500, Phvul.009G152700, Phvul.009G157100, Phvul.009G158200, Phvul.009G159800, Phvul.009G162700, Phvul.009G173700, Phvul.009G179200, Phvul.009G180300, Phvul.009G180900, Phvul.009G181800, Phvul.009G184900, Phvul.009G187200,
Phvul.009G189500, Phvul.009G191100, Phvul.009G193600, Phvul.009G200900, Phvul.009G201400, Phvul.009G204200, Phvul.009G207300, Phvul.009G209500, Phvul.009G209600, Phvul.009G227400, Phvul.009G229500, Phvul.009G231700, Phvul.009G232300, Phvul.009G233900, Phvul.009G236200, Phvul.009G240100, Phvul.009G243800, Phvul.009G244400, Phvul.009G251600, Phvul.009G254600, Phvul.009G258200, Phvul.009G258300, Phvul.010G000200, Phvul.010G005100, Phvul.010G008500,
Phvul.010G009200, Phvul.010G019900, Phvul.010G021600, Phvul.010G024800, Phvul.010G047100, Phvul.010G048900, Phvul.010G049900, Phvul.010G050000, Phvul.010G061900, Phvul.010G064300, Phvul.010G065900, Phvul.010G067800, Phvul.010G072900, Phvul.010G073800, Phvul.010G081100, Phvul.010G096300, Phvul.010G099000, Phvul.010G106900, Phvul.010G108400, Phvul.010G108800, Phvul.010G116300, Phvul.010G126100, Phvul.010G131100, Phvul.010G135600, Phvul.010G137400,
Phvul.010G138800, Phvul.010G146700, Phvul.010G147100, Phvul.010G157300, Phvul.010G161200, Phvul.010G161300, Phvul.010G162700, Phvul.010G163500, Phvul.011G018500, Phvul.011G024500, Phvul.011G024700, Phvul.011G027200, Phvul.011G027500, Phvul.011G029500, Phvul.011G030200, Phvul.011G034900, Phvul.011G036600, Phvul.011G048300, Phvul.011G053100, Phvul.011G058200, Phvul.011G058800, Phvul.011G059900, Phvul.011G061100, Phvul.011G062100, Phvul.011G062600,
Phvul.011G064900, Phvul.011G073000, Phvul.011G074500, Phvul.011G075300, Phvul.011G075500, Phvul.011G076000, Phvul.011G077000, Phvul.011G082200, Phvul.011G082800, Phvul.011G083700, Phvul.011G086600, Phvul.011G087500, Phvul.011G089600, Phvul.011G090400, Phvul.011G096000, Phvul.011G099000, Phvul.011G099600, Phvul.011G102300, Phvul.011G103100, Phvul.011G105600, Phvul.011G105800, Phvul.011G108600, Phvul.011G110700, Phvul.011G123400, Phvul.011G123900,
Phvul.011G124800, Phvul.011G125200, Phvul.011G131000, Phvul.011G133000, Phvul.011G135600, Phvul.011G146900, Phvul.011G159100, Phvul.011G167200, Phvul.011G172300, Phvul.011G200200, Phvul.011G212300
